A KEGG organism pathway
Organism: Anas acuta (northern pintail) (Eukaryotes > Animals > Birds > Anseriformes)
Genes are placed on KEGG's reference pathway by orthology. The organism may not use every step.
Only part of this genome's gene assignments is listed here.

[Reaction sequence 1]
1. C22970 => C22971. C22970 + H2O <=> C22971 + Hexadecanoic acid (R13398, EC 3.-.-.-). Catalysed by GPI inositol-deacylase: PGAP1 (137858598).
2. C22971 => C22963. C22971 + H2O <=> C22963 + Ethanolamine phosphate (R13399, EC 3.1.-.-). Catalysed by ethanolamine phosphate phosphodiesterase: MPPE1 (137850993).
3. C22963 => C22964. C22963 + H2O <=> C22964 + Unsaturated fatty acid (R13394, EC 3.1.1.-). Catalysed by post-GPI attachment to proteins factor 3: PGAP3 (137844587).
4. C22964 => C22965. C22964 + Stearoyl-CoA <=> C22965 + CoA (R13396, EC 2.3.1.-). Catalysed by post-GPI attachment to proteins factor 2: PGAP2 (137854186).

[Reaction sequence 2 (genes listed for only part of it)]
1. 1-Phosphatidyl-D-myo-inositol => (GlcNAc)1 (Ino-P)1. UDP-N-acetyl-D-glucosamine + 1-Phosphatidyl-D-myo-inositol <=> UDP + G00143 (R05916, EC 2.4.1.198). Catalysed by phosphatidylinositol N-acetylglucosaminyltransferase subunit A: PIGA (137857266); phosphatidylinositol N-acetylglucosaminyltransferase subunit H: PIGH (137857545); phosphatidylinositol N-acetylglucosaminyltransferase subunit C: PIGC (137860455); phosphatidylinositol N-acetylglucosaminyltransferase subunit Q: PIGQ (137864580); phosphatidylinositol N-acetylglucosaminyltransferase subunit P: PIGP (137859349); dolichol phosphate-mannose biosynthesis regulatory protein: DPM2 (137842682); phosphatidylinositol N-acetylglucosaminyltransferase subunit Y: PIGY (137856380).
2. (GlcNAc)1 (Ino-P)1 => (GlcN)1 (Ino-P)1. G00143 + H2O <=> G00144 + Acetate (R05917, EC 3.5.1.89). Catalysed by N-acetylglucosaminylphosphatidylinositol deacetylase: PIGL (137842343).
3. (GlcN)1 (Ino-P)1 => (GlcN)1 (Ino(acyl)-P)1. Reaction R05918.
4. (GlcN)1 (Ino(acyl)-P)1 => (GlcN)1 (Ino(acyl)-P)1 (Man)1. Dolichyl phosphate D-mannose + G00145 <=> Dolichyl phosphate + G00146 (R05919, EC 2.4.1.-). Catalysed by GPI mannosyltransferase 1 subunit M: PIGM (137853672); GPI mannosyltransferase 1 subunit X: PIGX (137861440).
5. (GlcN)1 (Ino(acyl)-P)1 (Man)1 <=> (GlcN)1 (Ino(acyl)-P)1 (Man)2. G00146 + Dolichyl phosphate D-mannose <=> G13128 + Dolichyl phosphate (R12350, EC 2.4.1.-). Catalysed by GPI mannosyltransferase 2: PIGV (137842948).
6. (GlcN)1 (Ino(acyl)-P)1 (Man)2 <=> (GlcN)1 (Ino(acyl)-P)1 (Man)2 (EtN)1 (P)1. G13128 + Phosphatidylethanolamine <=> G00148 + 1,2-Diacyl-sn-glycerol (R12351, EC 2.7.-.-). Catalysed by GPI ethanolamine phosphate transferase 1: PIGN (137850639).
7. (GlcN)1 (Ino(acyl)-P)1 (Man)2 (EtN)1 (P)1 => (GlcN)1 (Ino(acyl)-P)1 (Man)3 (EtN)1 (P)1. Dolichyl phosphate D-mannose + G00148 <=> Dolichyl phosphate + G00149 (R05922, EC 2.4.1.-). Catalysed by GPI mannosyltransferase 3: PIGB (137863178).
8. (GlcN)1 (Ino(acyl)-P)1 (Man)3 (EtN)1 (P)1 => (GlcN)1 (Ino(acyl)-P)1 (Man)3 (EtN)2 (P)2. Phosphatidylethanolamine + G00149 <=> 1,2-Diacyl-sn-glycerol + G13044 (R08107, EC 2.7.-.-). Catalysed by GPI ethanolamine phosphate transferase 2/3 subunit F: PIGF (137853846).
9. (GlcN)1 (Ino(acyl)-P)1 (Man)3 (EtN)2 (P)2 => (GlcN)1 (Ino(acyl)-P)1 (Man)3 (EtN)3 (P)3. Phosphatidylethanolamine + G13044 <=> 1,2-Diacyl-sn-glycerol + G13152 (R12702, EC 2.7.-.-). Catalysed by GPI ethanolamine phosphate transferase 2/3 subunit F: PIGF; ethanolamine phosphate transferase 2 subunit G: PIGG (137847710).

[Further reactions]
Dolichyl phosphate D-mannose + (GlcN)1 (Ino(acyl)-P)1 (Man)3 (EtN)1 (P)1 => (GlcN)1 (Ino(acyl)-P)1 (Man)4 (EtN)1 (P)1. Dolichyl phosphate D-mannose + G00149 <=> Dolichyl phosphate + G00140 (R07129, EC 2.4.1.-). Catalysed by GPI mannosyltransferase 4: PIGZ (137861238).
(GlcN)1 (Ino(acyl)-P)1 (Man)4 (EtN)1 (P)1 + Phosphatidylethanolamine => (GlcN)1 (Ino(acyl)-P)1 (Man)4 (EtN)2 (P)2. Phosphatidylethanolamine + G00140 <=> 1,2-Diacyl-sn-glycerol + G00141 (R05923, EC 2.7.-.-). Catalysed by GPI ethanolamine phosphate transferase 2/3 subunit F: PIGF.
(GlcN)1 (Ino(acyl)-P)1 (Man)4 (EtN)2 (P)2 + Phosphatidylethanolamine => (GlcN)1 (Ino(acyl)-P)1 (Man)4 (EtN)3 (P)3. Phosphatidylethanolamine + G00141 <=> 1,2-Diacyl-sn-glycerol + G00151 (R05924, EC 2.7.-.-). Catalysed by GPI ethanolamine phosphate transferase 2/3 subunit F: PIGF; ethanolamine phosphate transferase 2 subunit G: PIGG.
C22972 => Hexadecanoic acid + C22966. C22972 + H2O <=> C22966 + Hexadecanoic acid (R12687, EC 3.-.-.-). Catalysed by GPI inositol-deacylase: PGAP1.
C22966 => C22967. C22966 + H2O <=> C22967 + Unsaturated fatty acid (R13395, EC 3.1.1.-). Catalysed by post-GPI attachment to proteins factor 3: PGAP3.
(GlcN)1 (Man)3 (EtN)2 (P)2 (protein)1 (Ino-P)1 => (GalNAc)1 (GlcN)1 (Man)3 (EtN)2 (P)2 (protein)1 (Ino-P)1. UDP-N-acetyl-D-galactosamine + G13046 <=> UDP + G13350 (R13390). Catalysed by post-GPI attachment to proteins factor 4: PGAP4 (137847799).
(GalNAc)1 (GlcN)1 (Man)3 (EtN)2 (P)2 (protein)1 (Ino-P)1 => (Gal)1 (GalNAc)1 (GlcN)1 (Man)3 (EtN)2 (P)2 (protein)1 (Ino-P)1. UDP-D-galactose + G13350 <=> UDP + G13351 (R13391, EC 2.4.1.62). Catalysed by ganglioside galactosyltransferase: B3GALT4 (137849048).

[Other genes on the map]
GPAA1 (137848736): GPI-anchor transamidase subunit GAA1 [K05289]
PIGK (137860662): GPI-anchor transamidase subunit K [K05290]
PIGS (137842192): GPI-anchor transamidase subunit S [K05291]
PIGT (137865325): GPI-anchor transamidase subunit T [K05292]
PIGU (137865207): GPI-anchor transamidase subunit U [K05293]

This pathway is Glycosylphosphatidylinositol (GPI)-anchor biosynthesis - Anas acuta (northern pintail).
KEGG pathway aacu00563
Class: Metabolism > Glycan biosynthesis and metabolism

[Modules complete in this genome]
GPI-anchor remodeling (M00983)
